A KEGG organism pathway
Organism: Trabulsiella odontotermitis (Prokaryotes > Bacteria > Enterobacteria > Trabulsiella)
Projected from a reference pathway through KEGG orthologs, so not all of it need apply to this organism.

Reaction sequence 1:
1) Malonyl-[acyl-carrier protein] => Malonyl-[acp] methyl ester. S-Adenosyl-L-methionine + Malonyl-[acyl-carrier protein] <=> S-Adenosyl-L-homocysteine + Malonyl-[acp] methyl ester (R09543, EC 2.1.1.197). Catalysed by malonyl-CoA O-methyltransferase: bioC (QMG90_14540).
2) Malonyl-[acp] methyl ester => 3-Ketoglutaryl-[acp] methyl ester. Malonyl-[acp] methyl ester + Malonyl-[acyl-carrier protein] <=> 3-Ketoglutaryl-[acp] methyl ester + CO2 + Acyl-carrier protein (R10115, EC 2.3.1.179, 2.3.1.41). Catalysed by 3-oxoacyl-[acyl-carrier-protein] synthase I: fabB (QMG90_07360); 3-oxoacyl-[acyl-carrier-protein] synthase II: QMG90_02710, fabF (QMG90_09690).
3) 3-Ketoglutaryl-[acp] methyl ester => 3-Hydroxyglutaryl-[acp] methyl ester. 3-Ketoglutaryl-[acp] methyl ester + NADPH + H+ <=> 3-Hydroxyglutaryl-[acp] methyl ester + NADP+ (R10116, EC 1.1.1.100). Catalysed by 3-oxoacyl-[acyl-carrier protein] reductase: QMG90_02695, fabG (QMG90_09680), QMG90_15600.
4) 3-Hydroxyglutaryl-[acp] methyl ester => Enoylglutaryl-[acp] methyl ester. 3-Hydroxyglutaryl-[acp] methyl ester <=> Enoylglutaryl-[acp] methyl ester + H2O (R10117, EC 4.2.1.59). Catalysed by 3-hydroxyacyl-[acyl-carrier-protein] dehydratase: fabZ (QMG90_17330).
5) Enoylglutaryl-[acp] methyl ester => Glutaryl-[acp] methyl ester. Enoylglutaryl-[acp] methyl ester + NADPH + H+ <=> Glutaryl-[acp] methyl ester + NADP+ (R10118, EC 1.3.1.10). Catalysed by enoyl-[acyl-carrier protein] reductase I: fabI (QMG90_10525).
6) Glutaryl-[acp] methyl ester => 3-Ketopimeloyl-[acp] methyl ester. Glutaryl-[acp] methyl ester + Malonyl-[acyl-carrier protein] <=> 3-Ketopimeloyl-[acp] methyl ester + CO2 + Acyl-carrier protein (R10119, EC 2.3.1.179, 2.3.1.41). Catalysed by 3-oxoacyl-[acyl-carrier-protein] synthase I: fabB; 3-oxoacyl-[acyl-carrier-protein] synthase II: QMG90_02710, fabF.
7) 3-Ketopimeloyl-[acp] methyl ester => 3-Hydroxypimeloyl-[acp] methyl ester. 3-Ketopimeloyl-[acp] methyl ester + NADPH + H+ <=> 3-Hydroxypimeloyl-[acp] methyl ester + NADP+ (R10120, EC 1.1.1.100). Catalysed by 3-oxoacyl-[acyl-carrier protein] reductase: QMG90_02695, fabG, QMG90_15600.
8) 3-Hydroxypimeloyl-[acp] methyl ester => Enoylpimeloyl-[acp] methyl ester. 3-Hydroxypimeloyl-[acp] methyl ester <=> Enoylpimeloyl-[acp] methyl ester + H2O (R10121, EC 4.2.1.59). Catalysed by 3-hydroxyacyl-[acyl-carrier-protein] dehydratase: fabZ.
9) Enoylpimeloyl-[acp] methyl ester => Pimeloyl-[acyl-carrier protein] methyl ester. Enoylpimeloyl-[acp] methyl ester + NADPH + H+ <=> Pimeloyl-[acyl-carrier protein] methyl ester + NADP+ (R10122, EC 1.3.1.10). Catalysed by enoyl-[acyl-carrier protein] reductase I: fabI.
10) Pimeloyl-[acyl-carrier protein] methyl ester => Pimeloyl-[acyl-carrier protein]. Pimeloyl-[acyl-carrier protein] methyl ester + H2O <=> Pimeloyl-[acyl-carrier protein] + Methanol (R09725, EC 3.1.1.85). Catalysed by pimeloyl-[acyl-carrier protein] methyl ester esterase: bioH (QMG90_01265).

Reaction sequence 2:
1) Pimeloyl-[acyl-carrier protein] => 8-Amino-7-oxononanoate. Pimeloyl-[acyl-carrier protein] + L-Alanine <=> 8-Amino-7-oxononanoate + Acyl-carrier protein + CO2 (R10124, EC 2.3.1.47). Catalysed by 8-amino-7-oxononanoate synthase: bioF (QMG90_14545).
2) New starting compound: Pimeloyl-CoA => 8-Amino-7-oxononanoate. Pimeloyl-CoA + L-Alanine <=> 8-Amino-7-oxononanoate + CoA + CO2 (R03210, EC 2.3.1.47). Catalysed by 8-amino-7-oxononanoate synthase: bioF.
3) 8-Amino-7-oxononanoate => 7,8-Diaminononanoate. S-Adenosyl-L-methionine + 8-Amino-7-oxononanoate <=> S-Adenosyl-4-methylthio-2-oxobutanoate + 7,8-Diaminononanoate (R03231, EC 2.6.1.62). Catalysed by adenosylmethionine---8-amino-7-oxononanoate aminotransferase: bioA (QMG90_14555).
4) 7,8-Diaminononanoate => Dethiobiotin. ATP + 7,8-Diaminononanoate + CO2 <=> ADP + Orthophosphate + Dethiobiotin (R03182, EC 6.3.3.3). Catalysed by dethiobiotin synthetase: bioD (QMG90_11375), bioD (QMG90_14535).
5) Dethiobiotin => Biotin. Dethiobiotin + Sulfur donor + 2 S-Adenosyl-L-methionine + 2 e- + 2 H+ <=> Biotin + 2 L-Methionine + 2 5'-Deoxyadenosine (R01078, EC 2.8.1.6). Catalysed by biotin synthase: bioB (QMG90_14550).

Further reactions:
  8-Amino-7-(carboxyamino)nonanoate => Dethiobiotin. 8-Amino-7-(carboxyamino)nonanoate + ATP <=> Dethiobiotin + ADP + Orthophosphate (R12934, EC 6.3.3.3). Catalysed by dethiobiotin synthetase: bioD.
  Biotin => Biotinyl-5'-AMP. ATP + Biotin <=> Diphosphate + Biotinyl-5'-AMP (R01074, EC 6.3.4.15). Catalysed by BirA family transcriptional regulator, biotin operon repressor / biotin---[acetyl-CoA-carboxylase] ligase: birA (QMG90_20835).
  Biotinyl-5'-AMP => Holo-[carboxylase]. Biotinyl-5'-AMP + Apo-[carboxylase] <=> AMP + Holo-[carboxylase] (R05145, EC 6.3.4.15). Catalysed by BirA family transcriptional regulator, biotin operon repressor / biotin---[acetyl-CoA-carboxylase] ligase: birA.
  Biotin sulfoxide => Biotin. Biotin sulfoxide + NADPH + H+ <=> Biotin + NADP+ + H2O (R10127, EC 1.-.-.-). Catalysed by biotin/methionine sulfoxide reductase: QMG90_00700.

Name of this pathway: Biotin metabolism - Trabulsiella odontotermitis
KEGG pathway toe00780
Class: Metabolism > Metabolism of cofactors and vitamins

Modules complete in this genome:
  Biotin biosynthesis, pimeloyl-ACP/CoA => biotin (M00123)
  Pimeloyl-ACP biosynthesis, BioC-BioH pathway, malonyl-ACP => pimeloyl-ACP (M00572)
